Organism: Klenkia soli. Proteins placed by automatic annotation (unreviewed entries).

Sub-pathway: IMP from hypoxanthine
Step 1 of 1: hypoxanthine phosphoribosyltransferase (EC 2.4.2.8). Genes: SAMN05660199_02849 (A0A1H0NGX5)
  GMP + diphosphate = guanine + 5-phospho-alpha-D-ribose 1-diphosphate [RHEA:25424]
  IMP + diphosphate = hypoxanthine + 5-phospho-alpha-D-ribose 1-diphosphate [RHEA:17973]

Pathway: IMP biosynthesis via salvage pathway (purine metabolism) in Klenkia soli.
